Glycine and Serine Metabolism in Chitinivibrio alkaliphilus ACht1
Subsystem of EMBL GEMs Chitinivibrio alkaliphilus ACht1, a genome-scale metabolic model of Chitinivibrio alkaliphilus ACht1. It holds 7 reactions and 4 genes.
The model file names no subsystems; reactions are grouped by the subsystem or pathway that their identifiers have in BiGG, VMH, KEGG or MetaCyc, so a group may be only a fragment of its pathway.

1. D-serine dehydrogenase (DSERDHr)
   NADP+ + D-Serine <-> 2-Aminomalonate semialdehyde + H+ + NADPH  (cytosol)
   Genes: WP_022636868.1

2. L-serine dehydrogenase (LSERDHr), EC 1.1.1.276
   NADP+ + L-Serine <-> 2-Aminomalonate semialdehyde + H+ + NADPH  (cytosol)
   Genes: WP_022636868.1

3. Glycerate kinase (GLYCK2), EC 2.7.1.31
   ATP + (R)-Glycerate -> D-Glycerate 2-phosphate + ADP + H+  (cytosol)

4. Phosphoglycerate dehydrogenase (PGCD), EC 1.1.1.95
   3-Phospho-D-glycerate + NAD+ -> 3-Phosphohydroxypyruvate + H+ + NADH  (cytosol)
   Genes: WP_022636188.1

5. Phosphoserine transaminase (PSERT), EC 2.6.1.52
   3-Phosphohydroxypyruvate + L-Glutamate -> 2-Oxoglutarate + O-Phospho-L-serine  (cytosol)
   Genes: WP_022636187.1

6. Phosphoserine phosphatase (L-serine) (PSP_L), EC 3.1.3.3
   H2O + O-Phospho-L-serine -> Phosphate + L-Serine  (cytosol)

7. Glycine hydroxymethyltransferase, reversible (GHMT2r), EC 2.1.2.1
   L-Serine + 5,6,7,8-Tetrahydrofolate <-> Glycine + H2O + 5,10-Methylenetetrahydrofolate  (cytosol)
   Genes: WP_022637615.1